Pentose phosphate pathway in Bifidobacterium myosotis

Class: Carbohydrate degradation. Proteins placed by automatic annotation (unreviewed entries).

Sub-pathway: D-ribose 5-phosphate from D-ribulose 5-phosphate (non-oxidative stage)
Step 1 of 1: ribose-5-phosphate isomerase (EC 5.3.1.6). Genes: rpiA (BMYO_0243, A0A261FRH0)
  aldehydo-D-ribose 5-phosphate = D-ribulose 5-phosphate [RHEA:14657]

Sub-pathway: D-glyceraldehyde 3-phosphate and beta-D-fructose 6-phosphate from D-ribose 5-phosphate and D-xylulose 5-phosphate (non-oxidative stage)
Step 2 of 3: transaldolase (EC 2.2.1.2). Genes: tal (BMYO_1706, A0A261FGU0)
  D-sedoheptulose 7-phosphate + D-glyceraldehyde 3-phosphate = D-erythrose 4-phosphate + beta-D-fructose 6-phosphate [RHEA:17053]

Sub-pathway: D-ribulose 5-phosphate from D-glucose 6-phosphate (oxidative stage)
Step 1 of 3: glucose-6-phosphate dehydrogenase (NADP(+)) (EC 1.1.1.49); glucose-6-phosphate dehydrogenase [NAD(P)(+)] (EC 1.1.1.363). Genes: zwf (BMYO_1399, A0A261FJ53)
  D-glucose 6-phosphate + NADP(+) = 6-phospho-D-glucono-1,5-lactone + NADPH + H(+) [RHEA:15841]
Step 2 of 3: 6-phosphogluconolactonase (EC 3.1.1.31). Genes: pgl (BMYO_1401, A0A261FK66)
  6-phospho-D-glucono-1,5-lactone + H2O = 6-phospho-D-gluconate + H(+) [RHEA:12556]
Step 3 of 3: phosphogluconate dehydrogenase (NADP(+)-dependent, decarboxylating) (EC 1.1.1.44). Genes: BMYO_1402 (A0A261FJ56)
  6-phospho-D-gluconate + NADP(+) = D-ribulose 5-phosphate + CO2 + NADPH [RHEA:10116]
